Proteasomal Pup-dependent pathway in Streptomyces qinglanensis

Class: Protein degradation. Proteins placed by automatic annotation (unreviewed entries).

Other members. Genes: pafA (SAMN05421870_105138, A0A1E7K3V9), pup (SAMN05421870_105143, A0A1H9SWE2), prcA (SAMN05421870_105141, A0A1H9SXM0), prcB (SAMN05421870_105142, A0A1H9SXP0)
